Glycerol degradation via glycerol kinase pathway in Aeribacillus pallidus

Class: Polyol metabolism. Proteins placed by automatic annotation (unreviewed entries).

Sub-pathway: sn-glycerol 3-phosphate from glycerol
Step 1 of 1: glycerol kinase (EC 2.7.1.30). Genes: glpK (AZI98_05140, A0A165YD55)
  glycerol + ATP = sn-glycerol 3-phosphate + ADP + H(+) [RHEA:21644]

Sub-pathway: glycerone phosphate from sn-glycerol 3-phosphate (anaerobic route)
Step 1 of 1: glycerol-3-phosphate dehydrogenase (EC 1.1.5.3). Genes: AZI98_05100 (A0A165YCU5)
  a quinone + sn-glycerol 3-phosphate = dihydroxyacetone phosphate + a quinol [RHEA:18977]
